A KEGG organism pathway
Organism: Thermohahella caldifontis (Prokaryotes > Bacteria > other Gammaproteobacteria > Thermohahella)
Derived from the reference map by orthology, which does not show that the pathway is active here.
Only part of this genome's gene assignments is listed here.

Reactions
  Succinate + Quinone => Fumarate + Hydroquinone. Quinone + Succinate <=> Hydroquinone + Fumarate (R02164, EC 1.3.5.1). Catalysed by succinate dehydrogenase flavoprotein subunit: sdhA (AAIA72_01540); succinate dehydrogenase membrane anchor subunit: sdhD (AAIA72_01535); succinate dehydrogenase flavoprotein subunit: frdA (AAIA72_12080); succinate dehydrogenase subunit C: AAIA72_12090; succinate dehydrogenase subunit D: frdD (AAIA72_12095).

Other genes on the map
  ccoN (AAIA72_05225): cytochrome c oxidase cbb3-type subunit I [K00404; EC 7.1.1.9]
  ccoO (AAIA72_05230): cytochrome c oxidase cbb3-type subunit II [K00405]
  ccoP (AAIA72_05240): cytochrome c oxidase cbb3-type subunit III [K00406]
  petA (AAIA72_00080): ubiquinol-cytochrome c reductase iron-sulfur subunit [K00411; EC 7.1.1.8]
  cydX (AAIA72_16600): cytochrome bd-I ubiquinol oxidase subunit X [K00424; EC 7.1.1.7]
  cydB (AAIA72_16605): cytochrome bd ubiquinol oxidase subunit II [K00426; EC 7.1.1.7]
  ppk1 (AAIA72_15120): polyphosphate kinase [K00937; EC 2.7.4.1]
  ppa (AAIA72_15405): inorganic pyrophosphatase [K01507; EC 3.6.1.1]
  atpB (AAIA72_11730): F-type H+-transporting ATPase subunit a [K02108]
  atpE (AAIA72_11725): F-type H+-transporting ATPase subunit c [K02110]
  atpA (AAIA72_11710): F-type H+/Na+-transporting ATPase subunit alpha [K02111; EC 7.1.2.2, 7.2.2.1]
  atpD (AAIA72_11700): F-type H+/Na+-transporting ATPase subunit beta [K02112; EC 7.1.2.2, 7.2.2.1]
  atpG (AAIA72_11705): F-type H+-transporting ATPase subunit gamma [K02115]
  cyoE (AAIA72_12055): heme o synthase [K02257; EC 2.5.1.141]
  ctaD (AAIA72_12015): cytochrome c oxidase subunit I [K02274; EC 7.1.1.9]

This pathway is Oxidative phosphorylation - Thermohahella caldifontis.
KEGG pathway tcd00190
Class: Metabolism > Energy metabolism

Modules complete in this genome
  Cytochrome c oxidase, cbb3-type (M00156)
  Succinate dehydrogenase, prokaryotes (M00149)
  Cytochrome bc1 complex respiratory unit (M00151)
  Cytochrome c oxidase, prokaryotes (M00155)
  F-type ATPase, prokaryotes and chloroplasts (M00157)
